Organism: Muriicola soli. Proteins placed by automatic annotation (unreviewed entries).

Member: thymidylate synthase (EC 2.1.1.45). Genes: thyA (EQY75_01680, A0A411E6P6)
  dUMP + (6R)-5,10-methylene-5,6,7,8-tetrahydrofolate = 7,8-dihydrofolate + dTMP [RHEA:12104]

Pathway: dTTP biosynthesis (pyrimidine metabolism) in Muriicola soli.
